S-adenosyl-L-methionine biosynthesis in Schizosaccharomyces japonicus yFS275

Class: Amino-acid biosynthesis. Proteins placed by automatic annotation (unreviewed entries).

Sub-pathway: S-adenosyl-L-methionine from L-methionine
Step 1 of 1: methionine adenosyltransferase (EC 2.5.1.6). Genes: sam1 (SJAG_03659, B6K4U6)
  L-methionine + ATP + H2O = S-adenosyl-L-methionine + phosphate + diphosphate [RHEA:21080]
